Disassembly of the destruction complex and recruitment of AXIN to the membrane

Organism: Xenopus tropicalis
Source: Reactome R-XTR-4641262; GO: canonical Wnt signaling pathway (GO:0060070)

Inferred computationally, by protein orthology, from the curated human pathway; names of forms and residue numbers follow that pathway's proteins.

Part of: TCF dependent signaling in response to WNT

PMID: 19759537, 14731402, 17569865, 17318175, 10647780, 22363759, 10421629, 11336703, 16341017, 18234723, 10581160, 15459103, 19619488, 15084453, 14551908

Steps (the source gives no order):

Step 1. FRAT proteins bind GSK3beta
Equation: GSK3B + FRAT2 => FRAT1,2:GSK3beta
Compartment: cytosol
Where:
  FRAT1,2:GSK3beta = complex of GSK3B, FRAT2
PMID: 11738041, 12554650, 23074275, 10428961, 10481074, 16082208, 11707456, 9635432, 9034327, 15073180, 11861647, 10684251, 19802005, 15681612

Step 2. WNT3A stimulates the caveolin-dependent internalization of FZD5:p-LRP6
Equation: WNT3A:FZD5:p-LRP6:GSK3B:AXIN:CAV1 [plasma membrane] => WNT3A:FZD5:p-LRP6:GSK3B:AXIN:CAV1 [early endosome membrane]
Where:
  WNT3A:FZD5:p-LRP6:GSK3B:AXIN:CAV1 = complex of GSK3B:AXIN1, FZD5, CAV1, phospho-lrp6 {O-phospho-L-serine at 1490, O-phospho-L-threonine at 1479, O-phospho-L-threonine at 1493, 3 x O-phospho-L-threonine, 4 x O-phospho-L-serine}, N4GlycoAsn-PalmS WNT3A
  GSK3B:AXIN1 = complex of GSK3B, Ghost homologue of AXIN1
  N4GlycoAsn-PalmS WNT3A: with N4-glycosyl-L-asparagine, O-palmitoleyl-L-serine at 209
PMID: 16890161, 18606139

Step 3. Phosphorylation of LRP5/6 cytoplasmic domain by membrane-associated GSK3beta
Equation: WNT:FZD:LRP5/6:DVL:AXIN:GSK3B [plasma membrane] + 5 ATP [cytosol] => 5 ADP [cytosol] + WNT:FZD:p5S/T-LRP5/6:DVL:AXIN:GSK3B [plasma membrane]
Catalysed by: WNT:FZD:LRP5/6:DVL:AXIN:GSK3B [plasma membrane], protein serine/threonine kinase activity (active unit: GSK3B) (EC 2.7.11.-)
Where:
  WNT:FZD:LRP5/6:DVL:AXIN:GSK3B = complex of GSK3B:AXIN1, WNT:FZD:LRP5/6:DVL
  WNT:FZD:LRP5/6:DVL = complex of WNT:FZD:LRP5/6, phospho-dvl2
  WNT:FZD:LRP5/6 = complex of canonical WNTs, FZD2, LRP5/6
  canonical WNTs = any of N4GlycoAsn-PalmS WNT1, N4GlycoAsn-PalmS WNT3A, N4GlycoAsn-PalmS WNT8A, N4GlycoAsn-PalmS WNT8B
  N4GlycoAsn-PalmS WNT1: with N4-glycosyl-L-asparagine, O-palmitoleyl-L-serine at 224
  N4GlycoAsn-PalmS WNT8A: with N4-glycosyl-L-asparagine, O-palmitoleyl-L-serine at 186
  N4GlycoAsn-PalmS WNT8B: with N4-glycosyl-L-asparagine, O-palmitoleyl-L-serine at 186
  LRP5/6 = any of LRP6, LRP5
  phospho-dvl2: with 2 x phosphorylated residue
  WNT:FZD:p5S/T-LRP5/6:DVL:AXIN:GSK3B = complex of GSK3B:AXIN1, p5S/T-LRP5/6, canonical WNTs, FZD2, phospho-dvl2
  p5S/T-LRP5/6 = any of phospho-lrp5, phospho-lrp6 {O-phospho-L-serine at 1490, 2 x O-phospho-L-serine, 2 x O-phospho-L-threonine}
  phospho-lrp5: with 3 x O-phospho-L-serine, 2 x O-phospho-L-threonine
PMID: 18362152, 14731402, 16341017, 15084453

Participating genes (12): cav1, dvl2, frat2, fzd2, fzd5, gsk3b, lrp5, lrp6, wnt1, wnt3a, wnt8a, wnt8b